Tetrahydrofolate interconversion in Photobacterium aphoticum

Class: One-carbon metabolism. Proteins placed by automatic annotation (unreviewed entries).

Member: glycine hydroxymethyltransferase (EC 2.1.2.1). Genes: glyA (ABT58_03345, A0A0J1GRP4)
  (6R)-5,10-methylene-5,6,7,8-tetrahydrofolate + glycine + H2O = (6S)-5,6,7,8-tetrahydrofolate + L-serine [RHEA:15481]
Member: methylenetetrahydrofolate reductase (NADH) (EC 1.5.1.54); methylenetetrahydrofolate reductase [NAD(P)H] (EC 1.5.1.20). Genes: metF (ABT58_16250, A0A0J1JDC4)
  (6S)-5-methyl-5,6,7,8-tetrahydrofolate + NAD(+) = (6R)-5,10-methylene-5,6,7,8-tetrahydrofolate + NADH + H(+) [RHEA:19821]
Member: formate--tetrahydrofolate ligase (EC 6.3.4.3). Genes: fhs (ABT58_17775, A0A0J1GIH3)
  (6S)-5,6,7,8-tetrahydrofolate + formate + ATP = (6R)-10-formyltetrahydrofolate + ADP + phosphate [RHEA:20221]
Member: methenyltetrahydrofolate cyclohydrolase (EC 3.5.4.9); methylenetetrahydrofolate dehydrogenase (NADP(+)) (EC 1.5.1.5). Genes: folD (ABT58_21910, A0A0J1GFT0)
  (6R)-5,10-methenyltetrahydrofolate + H2O = (6R)-10-formyltetrahydrofolate + H(+) [RHEA:23700]
  (6R)-5,10-methylene-5,6,7,8-tetrahydrofolate + NADP(+) = (6R)-5,10-methenyltetrahydrofolate + NADPH [RHEA:22812]
